# Two-component system - Vibrio cyclitrophicus
KEGG pathway vcc02020
Organism: Vibrio cyclitrophicus (Prokaryotes > Bacteria > other Gammaproteobacteria > Vibrio)
Projected from a reference pathway through KEGG orthologs, so not all of it need apply to this organism.
Class: Environmental Information Processing > Signal transduction

Two-component signal transduction systems enable bacteria to sense, respond, and adapt to changes in their environment or in their intracellular state. Each two-component system consists of a sensor protein-histidine kinase (HK) and a response regulator (RR). In the prototypical two-component pathway, the sensor HK phosphorylates its own conserved His residue in response to a signal(s) in the environment. Subsequently, the phosphoryl group of HK is transferred onto a specific Asp residue on the RR. The activated RR can then effect changes in cellular physiology, often by regulating gene expression. Two-component pathways thus often enable cells to sense and respond to stimuli by inducing changes in transcription.

[Interactions and regulation (reference wiring, genes placed by orthology)]
- Orthophosphate is linked to phoR (relation type not given).
- phoR activates phoB by phosphorylation.
- phoB induces expression of FAZ90_04675 [ALP].
- Nitrate/Nitrite is linked to narQ (relation type not given).
- narQ activates FAZ90_21045 [narP] and FAZ90_06150 [narL] by phosphorylation.
- FAZ90_06150 [narL] represses expression of frdA, FAZ90_13720 [frdB], frdC and frdD.
- Potassium cation is linked to envZ (relation type not given).
- envZ activates ompR by phosphorylation.
- ompR induces expression of FAZ90_19885 [ompF].
- FAZ90_18470 [rstB] activates FAZ90_18475 [rstA]/FAZ90_16440 [rstA] by phosphorylation.
- cpxA activates FAZ90_01055 [cpxR] by phosphorylation.
- FAZ90_01055 [cpxR] induces expression of FAZ90_12785 [degP].
- csrA induces expression of barA.
- barA activates uvrY by phosphorylation.
- FAZ90_19435 [baeS]/FAZ90_18140 [baeS] activates FAZ90_19440 [baeR]/FAZ90_18145 [baeR] by phosphorylation.
- Trimethylamine N-oxide is linked to torS (relation type not given).
- torS activates torR by phosphorylation.
- torR induces expression of torC, torA and torD.
- Ubiquinone/Menaquinone/2-Demethylmenaquinone inhibits arcB.
- arcB activates arcA by phosphorylation.
- glnD activates glnB.
- glnB activates ntrB.
- ntrB activates FAZ90_14570 [glnG] by phosphorylation.
- FAZ90_14570 [glnG] induces expression of FAZ90_14555 [glnA].
- Nitrogen is linked to ntrB (relation type not given).
- Succinate/(S)-Malate/L-Aspartate is linked to FAZ90_16865 [dctB]/FAZ90_18315 [dctB]/FAZ90_10560 [dctB] (relation type not given).
- FAZ90_16865 [dctB]/FAZ90_18315 [dctB]/FAZ90_10560 [dctB] activates FAZ90_10565 [dctD]/FAZ90_18435 [dctD]/FAZ90_16860 [dctD] by phosphorylation.
- FAZ90_01810 [rpoN] induces expression of FAZ90_02785 [pilA].
- The complex of FAZ90_10790 [cheA] + FAZ90_20495 [aer] group (FAZ90_20495 [aer], FAZ90_04700 [mcp], FAZ90_07580 [mcp], FAZ90_08230 [mcp], FAZ90_06510 [mcp], FAZ90_06575 [mcp], FAZ90_07045 [mcp], FAZ90_09925 [mcp], FAZ90_08595 [mcp], FAZ90_12060 [mcp], FAZ90_12840 [mcp], FAZ90_08965 [mcp], FAZ90_09445 [mcp], FAZ90_07520 [mcp], FAZ90_02075 [mcp], FAZ90_05320 [mcp], FAZ90_06165 [mcp], FAZ90_17515 [mcp], FAZ90_20370 [mcp], FAZ90_21270 [mcp], FAZ90_21630 [mcp], FAZ90_22380 [mcp], FAZ90_22600 [mcp], FAZ90_22690 [mcp], FAZ90_19285 [mcp], FAZ90_19345 [mcp], FAZ90_19820 [mcp], FAZ90_13700 [mcp], FAZ90_13755 [mcp], FAZ90_13800 [mcp], FAZ90_16895 [mcp], FAZ90_16910 [mcp]) + FAZ90_10770 [cheW]/FAZ90_10775 [cheW] activates cheY/FAZ90_06660 [cheY], FAZ90_10785 [cheB] and FAZ90_05210 [cheV]/FAZ90_19805 [cheV]/FAZ90_11015 [cheV] by phosphorylation.
- FAZ90_10785 [cheB] inhibits FAZ90_20495 [aer] group by demethylation.
- FAZ90_11010 [cheR] activates FAZ90_20495 [aer] group by methylation.
- CAI-1 is linked to FAZ90_08570 [cqsS] (relation type not given).
- FAZ90_08570 [cqsS] activates FAZ90_04935 [luxU] by phosphorylation.
- FAZ90_04935 [luxU] activates FAZ90_04930 [luxO] by phosphorylation.
- AI-2 is linked to FAZ90_16200 [luxP] (relation type not given).
- The complex of FAZ90_16195 [luxQ] + FAZ90_16200 [luxP] activates FAZ90_04935 [luxU] by phosphorylation.
- N-(3-(S)-Hydroxybutyryl)homoserine lactone is linked to FAZ90_19565 [luxN] (relation type not given).
- FAZ90_19565 [luxN] activates FAZ90_04935 [luxU] by phosphorylation.
- Tetrathionate is linked to FAZ90_19110 [ttrS] (relation type not given).
- FAZ90_19110 [ttrS] activates FAZ90_19115 [ttrR] by phosphorylation.
- FAZ90_19115 [ttrR] induces expression of ttrA, FAZ90_19105 [ttrB] and FAZ90_19100 [ttrC].
- FAZ90_10910 [flrA] induces expression of FAZ90_10905 [flrB].
- FAZ90_10905 [flrB] activates FAZ90_10900 [flrC] by phosphorylation.
- FAZ90_01810 [rpoN] induces expression of FAZ90_10905 [flrB].
- flgM inhibits FAZ90_10805 [fliA].

[Genes]
- phoR (FAZ90_12130): phosphate regulon sensor histidine kinase PhoR [K07636; EC 2.7.13.3]
- phoB (FAZ90_12135): phosphate regulon transcriptional regulatory protein PhoB [K07657]
- FAZ90_04675: alkaline phosphatase [K01077; EC 3.1.3.1]
- FAZ90_19290: phosphate ABC transporter substrate-binding protein [K02040]
- FAZ90_20080: phosphate ABC transporter substrate-binding protein [K02040]
- FAZ90_12125: phosphate ABC transporter substrate-binding protein [K02040]
- FAZ90_17425: DMT family transporter [K07790]
- envZ (FAZ90_14390): two-component system sensor histidine kinase EnvZ [K07638; EC 2.7.13.3]
- ompR (FAZ90_14395): two-component system response regulator OmpR [K07659]
- FAZ90_19885: porin [K09476]
- cpxA (FAZ90_01050): envelope stress sensor histidine kinase CpxA [K07640; EC 2.7.13.3]
- FAZ90_01055: response regulator [K07662]
- FAZ90_18470: HAMP domain-containing protein [K07639; EC 2.7.13.3]
- FAZ90_18475: response regulator [K07661]
- FAZ90_16440: response regulator transcription factor [K07661]
- FAZ90_12785: DegQ family serine endoprotease [K04771; EC 3.4.21.107]
- FAZ90_19435: HAMP domain-containing protein [K07642; EC 2.7.13.3]
- FAZ90_18140: HAMP domain-containing protein [K07642; EC 2.7.13.3]
- FAZ90_19440: response regulator [K07664]
- FAZ90_18145: response regulator [K07664]
- FAZ90_20650: efflux RND transporter periplasmic adaptor subunit [K07798]
- FAZ90_20655: efflux RND transporter permease subunit [K07787]
- FAZ90_04110: flagellin [K02406]
- FAZ90_04115: flagellin [K02406]
- FAZ90_10935: flagellin [K02406]
- FAZ90_10940: flagellin [K02406]
- FAZ90_10950: flagellin [K02406]
- FAZ90_10805: RNA polymerase sigma factor FliA [K02405]
- pomA (FAZ90_03605): flagellar motor protein PomA [K02556]
- torS (FAZ90_15720): TMAO reductase system sensor histidine kinase/response regulator TorS [K07647; EC 2.7.13.3]
- torR (FAZ90_05455): two-component system response regulator TorR [K07772]
- torC (FAZ90_09560): pentaheme c-type cytochrome TorC [K03532]
- torA (FAZ90_09555): trimethylamine-N-oxide reductase TorA [K07811; EC 1.7.2.3]
- torD (FAZ90_05450): molecular chaperone TorD [K03533]
- arcB (FAZ90_12540): aerobic respiration two-component sensor histidine kinase ArcB [K07648; EC 2.7.13.3]
- arcA (FAZ90_12530): two-component system response regulator ArcA [K07773]
- FAZ90_06810: tripartite tricarboxylate transporter permease [K07793]
- FAZ90_06475: C4-dicarboxylate ABC transporter permease [K07793]
- FAZ90_06815: tripartite tricarboxylate transporter TctB family protein [K07794]
- FAZ90_06480: tripartite tricarboxylate transporter TctB family protein [K07794]
- FAZ90_06820: tripartite tricarboxylate transporter substrate binding protein [K07795]
- FAZ90_06485: tripartite tricarboxylate transporter substrate binding protein [K07795]
- FAZ90_16115: heme A synthase [K02259; EC 1.17.99.9]
- dnaA (FAZ90_00005): chromosomal replication initiator protein DnaA [K02313]
- FAZ90_17215: anaerobic C4-dicarboxylate transporter [K07792]
- FAZ90_06235: NAD-dependent malic enzyme [K00027; EC 1.1.1.38]
- FAZ90_06150: response regulator transcription factor [K07684]
- narQ (FAZ90_21040): nitrate/nitrite two-component system sensor histidine kinase NarQ [K07674; EC 2.7.13.3]
- FAZ90_21045: response regulator [K07685]
- frdA (FAZ90_13715): fumarate reductase (quinol) flavoprotein subunit [K00244; EC 1.3.5.1]
- FAZ90_13720: succinate dehydrogenase/fumarate reductase iron-sulfur subunit [K00245; EC 1.3.5.1]
- frdC (FAZ90_13725): fumarate reductase subunit FrdC [K00246]
- frdD (FAZ90_13730): fumarate reductase subunit FrdD [K00247]
- barA (FAZ90_02390): two-component sensor histidine kinase BarA [K07678; EC 2.7.13.3]
- uvrY (FAZ90_05920): two-component system response regulator UvrY [K07689]
- csrA (FAZ90_02620): carbon storage regulator CsrA [K03563]
- FAZ90_20460: transporter substrate-binding domain-containing protein [K07679; EC 2.7.13.3]
- FAZ90_21575: molecular chaperone [K07346]
- FAZ90_18780: molecular chaperone [K07346]
- FAZ90_03260: molecular chaperone [K07346]
- FAZ90_03255: pilus assembly protein PapC [K07347]
- FAZ90_21565: fimbrial biogenesis outer membrane usher protein [K07347]
- FAZ90_18775: pilus assembly protein PapC [K07347]
- FAZ90_03300: Flp family type IVb pilin [K02651]
- cpaB (FAZ90_03315): Flp pilus assembly protein CpaB [K02279]
- FAZ90_03320: type II and III secretion system protein family protein [K02280]
- FAZ90_03345: type II secretion protein [K02282]
- FAZ90_03350: CpaF family protein [K02283; EC 7.4.2.8]
- FAZ90_03355: type II secretion system F family protein [K12510]
- FAZ90_03360: type II secretion system F family protein [K12511]
- glnD (FAZ90_03820): bifunctional uridylyltransferase/uridylyl-removing protein GlnD [K00990; EC 2.7.7.59]
- glnB (FAZ90_03925): nitrogen regulatory protein P-II [K04751]
- ntrB (FAZ90_14565): nitrogen regulation protein NR(II) [K07708; EC 2.7.13.3]
- FAZ90_14570: nitrogen regulation protein NR(I) [K07712]
- FAZ90_14555: glutamate--ammonia ligase [K01915; EC 6.3.1.2]
- FAZ90_20995: acetyl-CoA C-acetyltransferase [K00626; EC 2.3.1.9]
- FAZ90_16865: HAMP domain-containing protein [K10125; EC 2.7.13.3]
- FAZ90_18315: sensor histidine kinase [K10125; EC 2.7.13.3]
- FAZ90_10560: sensor histidine kinase [K10125; EC 2.7.13.3]
- FAZ90_10565: sigma-54-dependent Fis family transcriptional regulator [K10126]
- FAZ90_18435: sigma-54-dependent Fis family transcriptional regulator [K10126]
- FAZ90_16860: sigma-54-dependent Fis family transcriptional regulator [K10126]
- FAZ90_01810: RNA polymerase factor sigma-54 [K03092]
- FAZ90_02785: prepilin-type N-terminal cleavage/methylation domain-containing protein [K02650]
- FAZ90_11010: methyltransferase domain-containing protein [K00575; EC 2.1.1.80]
- FAZ90_04700: methyl-accepting chemotaxis protein [K03406]
- FAZ90_07580: methyl-accepting chemotaxis protein [K03406]
- FAZ90_08230: methyl-accepting chemotaxis protein [K03406]
- FAZ90_06510: methyl-accepting chemotaxis protein [K03406]
- FAZ90_06575: methyl-accepting chemotaxis protein [K03406]
- FAZ90_07045: methyl-accepting chemotaxis protein [K03406]
- FAZ90_09925: methyl-accepting chemotaxis protein [K03406]
- FAZ90_08595: methyl-accepting chemotaxis protein [K03406]
- FAZ90_12060: methyl-accepting chemotaxis protein [K03406]
- FAZ90_12840: methyl-accepting chemotaxis protein [K03406]
- FAZ90_08965: HAMP domain-containing protein [K03406]
- FAZ90_09445: methyl-accepting chemotaxis protein [K03406]
- FAZ90_07520: methyl-accepting chemotaxis protein [K03406]
- FAZ90_02075: methyl-accepting chemotaxis protein [K03406]
- FAZ90_05320: methyl-accepting chemotaxis protein [K03406]
- FAZ90_06165: methyl-accepting chemotaxis protein [K03406]
- FAZ90_17515: methyl-accepting chemotaxis protein [K03406]
- FAZ90_20370: methyl-accepting chemotaxis protein [K03406]
- FAZ90_21270: methyl-accepting chemotaxis protein [K03406]
- FAZ90_21630: methyl-accepting chemotaxis protein [K03406]
- FAZ90_22380: methyl-accepting chemotaxis protein [K03406]
- FAZ90_22600: methyl-accepting chemotaxis protein [K03406]
- FAZ90_22690: methyl-accepting chemotaxis protein [K03406]
- FAZ90_19285: methyl-accepting chemotaxis protein [K03406]
- FAZ90_19345: methyl-accepting chemotaxis protein [K03406]
- FAZ90_19820: methyl-accepting chemotaxis protein [K03406]
- FAZ90_13700: methyl-accepting chemotaxis protein [K03406]
- FAZ90_13755: methyl-accepting chemotaxis protein [K03406]
- FAZ90_13800: PAS domain S-box protein [K03406]
- FAZ90_16895: HAMP domain-containing protein [K03406]
- FAZ90_16910: methyl-accepting chemotaxis protein [K03406]
- FAZ90_20495: methyl-accepting chemotaxis protein [K03776]
- FAZ90_10770: chemotaxis protein CheW [K03408]
- FAZ90_10775: chemotaxis protein CheW [K03408]
- FAZ90_10790: chemotaxis protein CheA [K03407; EC 2.7.13.3]
- FAZ90_06660: response regulator [K03413]
- cheY (FAZ90_10800): chemotaxis protein CheY [K03413]
- FAZ90_10785: chemotaxis response regulator protein-glutamate methylesterase [K03412; EC 3.1.1.61, 3.5.1.44]
- FAZ90_05210: chemotaxis protein CheV [K03415]
- FAZ90_19805: chemotaxis protein CheV [K03415]
- FAZ90_11015: chemotaxis protein CheV [K03415]
- FAZ90_16200: ABC transporter substrate-binding protein [K10910]
- FAZ90_16195: response regulator [K10909; EC 2.7.13.3, 3.1.3.-]
- FAZ90_08570: hybrid sensor histidine kinase/response regulator [K10916; EC 2.7.13.3, 3.1.3.-]
- FAZ90_19565: hybrid sensor histidine kinase/response regulator [K15850; EC 2.7.13.3, 3.1.3.-]
- FAZ90_04935: Hpt domain-containing protein [K10911]
- FAZ90_04930: sigma-54-dependent Fis family transcriptional regulator [K10912]
- FAZ90_02825: TetR/AcrR family transcriptional regulator [K10913]
- FAZ90_10580: DctP family TRAP transporter solute-binding subunit [K11688]
- FAZ90_10575: TRAP transporter small permease [K11689]
- FAZ90_10570: TRAP transporter large permease [K11690]
- FAZ90_19665: TRAP transporter large permease [K11690]
- FAZ90_19110: sensor histidine kinase [K13040; EC 2.7.13.3]
- FAZ90_19115: response regulator transcription factor [K13041]
- ttrA (FAZ90_19095): tetrathionate reductase subunit TtrA [K08357]
- FAZ90_19105: 4Fe-4S ferredoxin [K08358]
- FAZ90_19100: tetrathionate reductase [K08359]
- FAZ90_10910: sigma-54-dependent Fis family transcriptional regulator [K10941]
- FAZ90_10905: PAS domain-containing protein [K10942; EC 2.7.13.3]
- FAZ90_10900: sigma-54-dependent Fis family transcriptional regulator [K10943]
- crp (FAZ90_01340): cAMP-activated global transcriptional regulator CRP [K10914]
- glsB (FAZ90_02135): glutaminase B [K01425; EC 3.5.1.2]
- petA (FAZ90_12760): ubiquinol-cytochrome c reductase iron-sulfur subunit [K00411; EC 7.1.1.8]
- FAZ90_12755: cytochrome bc complex cytochrome b subunit [K00412]
- FAZ90_12750: cytochrome c1 [K00413]
- FAZ90_19670: hypothetical protein [K08738]
- ccoN (FAZ90_15270): cytochrome-c oxidase, cbb3-type subunit I [K00404; EC 7.1.1.9]
- ccoN (FAZ90_07345): cytochrome-c oxidase, cbb3-type subunit I [K00404; EC 7.1.1.9]
- FAZ90_15275: cytochrome oxidase [K00405]
- ccoO (FAZ90_07350): cytochrome-c oxidase, cbb3-type subunit II [K00405]
- FAZ90_07355: CcoQ/FixQ family Cbb3-type cytochrome c oxidase assembly chaperone [K00407]
- ccoP (FAZ90_07360): cytochrome-c oxidase, cbb3-type subunit III [K00406]
- cydA (FAZ90_05540): cytochrome ubiquinol oxidase subunit I [K00425; EC 7.1.1.7]
- cydB (FAZ90_05545): cytochrome d ubiquinol oxidase subunit II [K00426; EC 7.1.1.7]
- cydX (FAZ90_05550): cytochrome bd-I oxidase subunit CydX [K00424; EC 7.1.1.7]
- tolC (FAZ90_12825): outer membrane channel protein TolC [K12340]
- FAZ90_22645: TolC family protein [K12340]
- FAZ90_14105: polysaccharide export protein [K01991]
- FAZ90_14100: low molecular weight phosphotyrosine protein phosphatase [K25307; EC 3.1.3.48]
- FAZ90_05085: low molecular weight phosphotyrosine protein phosphatase [K25307; EC 3.1.3.48]
- FAZ90_14095: polysaccharide biosynthesis tyrosine autokinase [K16692; EC 2.7.10.3]
- FAZ90_20675: glycosyl hydrolase [K01179; EC 3.2.1.4]
- FAZ90_08925: response regulator [K20974; EC 2.7.13.3]
- flgM (FAZ90_11025): flagellar biosynthesis anti-sigma factor FlgM [K02398]
